NAD Metabolism in Gemmatimonas phototrophica AP64
Subsystem of EMBL GEMs Gemmatimonas phototrophica AP64, a genome-scale metabolic model of Gemmatimonas phototrophica AP64. It holds 4 reactions and 2 genes.
The model file names no subsystems; reactions are grouped by the subsystem or pathway that their identifiers have in BiGG, VMH, KEGG or MetaCyc, so a group may be only a fragment of its pathway.

reaction | equation | compartment | EC | gene rule | PMID
NMNHYD: Nicotinamide ribonucleotide phosphohydrolase | H2O + NMN -> Phosphate + N Ribosylnicotinamide C11H15N2O5 | cytosol | 3.1.3.5 | WP_026850811.1 | -
PNP: Purine nucleoside phosphorylase | Phosphate + N Ribosylnicotinamide C11H15N2O5 <-> H+ + Nicotinamide + Alpha-D-Ribose 1-phosphate | cytosol | 2.4.2.1 | WP_082821159.1 | -
NP1: Nucleotide phosphatase | H+ + Nicotinate + Alpha-D-Ribose 1-phosphate -> Phosphate + Nicotinate D-ribonucleoside | cytosol | 2.4.2.1 | WP_082821159.1 | -
NICRNS: Nicotinate D-ribonucleotide synthase (ATP) | ATP + Nicotinate D-ribonucleoside -> ADP + H+ + Nicotinate D-ribonucleotide | cytosol | 2.7.1.173 | WP_026850811.1 | -

Genes: WP_026850811.1, WP_082821159.1